Hippo signaling pathway - fly - Sitophilus oryzae (rice weevil)
KEGG pathway soy04391
Organism: Sitophilus oryzae (rice weevil) (Eukaryotes > Animals > Insects > Coleoptera)
Genes are placed on KEGG's reference pathway by orthology. The organism may not use every step.
Class: Environmental Information Processing > Signal transduction

Hippo signaling is an evolutionarily conserved signaling pathway that controls organ size during development from flies to humans. The core of the drosophila pathway is a kinase cascade consisting of four proteins including Hippo, Salvador, Warts and Mats. Upon activation by stimuli such as high cell density in cell culture, the Hippo pathway kinase cascade phosphorylates and inhibits the transcriptional co-activator Yorkie, thereby promoting cell apoptosis and restricting organ size overgrowth. When the Hippo pathway is inactivated, Yorkie translocates into the nucleus to bind to transcriptional factors to promote cell growth and proliferation.

## Interactions and regulation (reference wiring, genes placed by orthology)
Key: -> activation, -| inhibition, => induced expression, =| repressed expression, --- binding, -+- dissociation, ..> indirect effect, -/- lost interaction, ... state change.
fj -| ds
ds --- ft
ft -| dachs (indirect effect)
ft -> ex
dachs -| wts
wts -| yki (phosphorylation)
ex --- Mer
ex -> hpo
Mer --- kibra
Mer -> sav
kibra -> sav
hpo -> wts; 115882912 [MOB1] (phosphorylation)
115880561 [ED] --- 115880561 [ED]
115880561 [ED] --- 115877832 [ACTB_G1]/115878558 [ACTB_G1]/115879902 [ACTB_G1]
115877832 [ACTB_G1]/115878558 [ACTB_G1]/115879902 [ACTB_G1] -| wts (indirect effect)
115881774 [CSNK1E] -> ft (phosphorylation)
lft -> ft
l(2)gl -| aPKC/115883435 [PRKCI]
aPKC/115883435 [PRKCI] -> Rassf (indirect effect)
Rassf -| hpo
egr -> wgn
wgn -> bsk (indirect effect)
bsk -| wts (indirect effect)
Gug --- ft
115875412 [ZDHHC14_18] -> dachs (indirect effect)
fj -> ft
the complex of yki + scalloped => 115882611 [CCNE]; 115880578 [MYC]; ex; kibra; fj; crb; 115875368 [DALLY]; wg; 115878739 [VN]; 115879916 [KRN]
crb --- crb
crb -> ex
jub -| sav; wts
l(2)gl -| yki (indirect effect)
the complex of hth + yki => 115880578 [MYC]

## Genes
lft (115876716): protein limb expression 1 homolog [K16673]
fj (115884892): extracellular serine/threonine protein kinase four-jointed [K16674]
ds (115877355): protein dachsous isoform X1 [K16507]
ft (115881555): LOW QUALITY PROTEIN: cadherin-related tumor suppressor [K16669]
115881774: casein kinase I-like isoform X1 [K08960; EC 2.7.11.1]
Gug (115875977): arginine-glutamic acid dipeptide repeats protein isoform X1 [K05628]
115875412: palmitoyltransferase app [K16675; EC 2.3.1.225]
115875994: thyroid receptor-interacting protein 6-like [K16676]
115875996: thyroid receptor-interacting protein 6-like [K16676]
dachs (115891628): unconventional myosin-IXa isoform X1 [K16677]
l(2)gl (115881769): lethal(2) giant larvae protein homolog 1 isoform X1 [K06094]
115883435: atypical protein kinase C-like [K06069; EC 2.7.11.13]
aPKC (115887118): atypical protein kinase C [K06069; EC 2.7.11.13]
Rassf (115880847): uncharacterized protein LOC115880847 [K09851]
mts (115884209): serine/threonine-protein phosphatase 2A catalytic subunit beta isoform [K04382; EC 3.1.3.16]
Pp2A-29B (115888344): LOW QUALITY PROTEIN: serine/threonine-protein phosphatase 2A 65 kDa regulatory subunit A alpha isoform-like [K03456]
115888534: probable serine/threonine-protein phosphatase PP2A regulatory subunit [K03456]
tws (115884805): serine/threonine-protein phosphatase 2A 55 kDa regulatory subunit B alpha isoform isoform X1 [K04354]
egr (115875047): uncharacterized protein LOC115875047 isoform X1 [K16678]
wgn (115891461): tumor necrosis factor receptor superfamily member wengen [K16679]
bsk (115881088): stress-activated protein kinase JNK isoform X1 [K04440; EC 2.7.11.24]
115880561: hemicentin-1-like isoform X1 [K16680]
115877832: actin, muscle [K05692]
115878558: actin-5C [K05692]
115879902: actin, muscle-like [K05692]
crb (115884605): LOW QUALITY PROTEIN: protein crumbs [K16681]
115881322: partitioning defective 3 homolog [K04237]
115891899: LOW QUALITY PROTEIN: partitioning defective 3 homolog [K04237]
par-6 (115877917): partitioning defective 6 homolog beta [K06093]
115891761: LOW QUALITY PROTEIN: MAGUK p55 subfamily member 5-like [K06091]
115888072: uncharacterized protein LOC115888072 [K06095]
jub (115880487): LIM domain-containing protein jub isoform X1 [K16682]
scrib (115883629): protein lap4 isoform X1 [K16175]
dlg1 (115883641): disks large 1 tumor suppressor protein isoform X1 [K12076]
115875278: LOW QUALITY PROTEIN: disks large homolog 5-like [K24050]
115888718: LOW QUALITY PROTEIN: disks large homolog 5-like [K24050]
ex (115880265): protein expanded [K16683]
Mer (115881466): merlin [K16684]
kibra (115884033): protein kibra isoform X1 [K16685]
hpo (115876783): serine/threonine-protein kinase 3 [K04412]
sav (115887971): scaffold protein salvador [K16686]
wts (115884063): serine/threonine-protein kinase Warts [K08791; EC 2.7.11.1]
115882912: MOB kinase activator-like 1 [K06685]
yki (115876848): transcriptional coactivator YAP1-A isoform X1 [K16687]
14-3-3zeta (115876727): 14-3-3 protein zeta isoform X1 [K16197]
14-3-3epsilon (115877107): 14-3-3 protein epsilon [K06630]
Mad (115887436): protein mothers against dpp isoform X1 [K04676]
scalloped (115879456): transcriptional enhancer factor TEF-1 isoform X1 [K09448]
hth (115885312): homeobox protein homothorax isoform X1 [K16672]
115882611: G1/S-specific cyclin-E1 [K06626]
115880578: transcriptional regulator Myc-like [K04377]
115875368: division abnormally delayed protein-like [K02306]
wg (115886375): protein Wnt-1 [K03209]
115878739: uncharacterized protein LOC115878739 isoform X1 [K16690]
115879916: uncharacterized protein LOC115879916 isoform X1 [K16691]
